Organism: Candidatus Syntropharchaeum butanivorans. Proteins placed by automatic annotation (unreviewed entries).

Sub-pathway: AMP from IMP
Step 1 of 2: adenylosuccinate synthase (EC 6.3.4.4). Genes: purA (SBU_000829, A0A1F2P4Q6)
  IMP + L-aspartate + GTP = N(6)-(1,2-dicarboxyethyl)-AMP + GDP + phosphate + 2 H(+) [RHEA:15753]
Step 2 of 2: adenylosuccinate lyase (EC 4.3.2.2). Genes: SBU_000292 (A0A1F2P6N3)
  N(6)-(1,2-dicarboxyethyl)-AMP = fumarate + AMP [RHEA:16853]
  (2S)-2-[5-amino-1-(5-phospho-beta-D-ribosyl)imidazole-4-carboxamido]succinate = 5-amino-1-(5-phospho-beta-D-ribosyl)imidazole-4-carboxamide + fumarate [RHEA:23920]

Pathway: AMP biosynthesis via de novo pathway (purine metabolism) in Candidatus Syntropharchaeum butanivorans.
